Pyrimidine metabolism - Aerococcus viridans
KEGG pathway avs00240
Organism: Aerococcus viridans (Prokaryotes > Bacteria > Bacilli > Aerococcus)
The steps and any description are KEGG's general ones. This genome's genes are matched to them by orthology.
Class: Metabolism > Nucleotide metabolism

[Pyrimidine deoxyribonucleotide biosynthesis, UDP => dTTP (module M00938, complete in this genome)]
1. UDP => dUDP. dUDP + Thioredoxin disulfide + H2O <=> Thioredoxin + UDP (R02018, EC 1.17.4.1). Catalysed by ribonucleoside-diphosphate reductase alpha chain: AWM76_00975, AWM76_04435; ribonucleoside-diphosphate reductase beta chain: AWM76_02195, AWM76_02200, AWM76_00980, AWM76_04440.
2. dUDP <=> dUTP. ATP + dUDP <=> ADP + dUTP (R02331, EC 2.7.4.6). Catalysed by nucleoside-diphosphate kinase: AWM76_03330.
3. dUTP => dUMP. dUTP + H2O <=> dUMP + Diphosphate (R02100, EC 3.6.1.23). Catalysed by dUTP diphosphatase: AWM76_00935.
4. dUMP => dTMP. dUMP + 5,10-Methylenetetrahydrofolate <=> Dihydrofolate + dTMP (R02101, EC 2.1.1.45). Catalysed by thymidylate synthase: AWM76_05545.
5. dTMP => dTDP. ATP + dTMP <=> ADP + dTDP (R02094, EC 2.7.4.9). Catalysed by dTMP kinase: AWM76_01260.
6. dTDP <=> dTTP. ATP + dTDP <=> ADP + dTTP (R02093, EC 2.7.4.6). Catalysed by nucleoside-diphosphate kinase: AWM76_03330.

[Pyrimidine ribonucleotide biosynthesis, UMP => UDP/UTP,CDP/CTP (module M00052, complete in this genome)]
1. UMP <=> UDP. ATP + UMP <=> ADP + UDP (R00158, EC 2.7.4.22). Catalysed by uridylate kinase: pyrH (AWM76_04640).
2. UDP <=> UTP. ATP + UDP <=> ADP + UTP (R00156, EC 2.7.4.6). Catalysed by nucleoside-diphosphate kinase: AWM76_03330.
3. UTP => CTP. ATP + UTP + Ammonia <=> ADP + Orthophosphate + CTP (R00571, EC 6.3.4.2). Catalysed by CTP synthase: AWM76_01405. Alternatively: ATP + UTP + L-Glutamine + H2O <=> ADP + Orthophosphate + CTP + L-Glutamate (R00573, EC 6.3.4.2). Catalysed by CTP synthase: AWM76_01405.
4. CTP <=> CDP. ATP + CDP <=> ADP + CTP (R00570, EC 2.7.4.6). Catalysed by nucleoside-diphosphate kinase: AWM76_03330.

[Deoxyribonucleotide biosynthesis, ADP/GDP/CDP/UDP => dATP/dGTP/dCTP/dUTP (module M00053, complete in this genome)]
1. ADP => dADP. dADP + Thioredoxin disulfide + H2O <=> Thioredoxin + ADP (R02017, EC 1.17.4.1). Catalysed by ribonucleoside-diphosphate reductase alpha chain: AWM76_00975, AWM76_04435; ribonucleoside-diphosphate reductase beta chain: AWM76_02195, AWM76_02200, AWM76_00980, AWM76_04440.
2. dADP => dATP. ATP + dADP <=> ADP + dATP (R01137, EC 2.7.4.6). Catalysed by nucleoside-diphosphate kinase: AWM76_03330.
3. New starting compound: GDP => dGDP. dGDP + Thioredoxin disulfide + H2O <=> GDP + Thioredoxin (R02019, EC 1.17.4.1). Catalysed by ribonucleoside-diphosphate reductase alpha chain: AWM76_00975, AWM76_04435; ribonucleoside-diphosphate reductase beta chain: AWM76_02195, AWM76_02200, AWM76_00980, AWM76_04440.
4. dGDP => dGTP. ATP + dGDP <=> ADP + dGTP (R01857, EC 2.7.4.6). Catalysed by nucleoside-diphosphate kinase: AWM76_03330.
5. New starting compound: CDP => dCDP. dCDP + Thioredoxin disulfide + H2O <=> Thioredoxin + CDP (R02024, EC 1.17.4.1). Catalysed by ribonucleoside-diphosphate reductase alpha chain: AWM76_00975, AWM76_04435; ribonucleoside-diphosphate reductase beta chain: AWM76_02195, AWM76_02200, AWM76_00980, AWM76_04440.
6. dCDP <=> dCTP. ATP + dCDP <=> ADP + dCTP (R02326, EC 2.7.4.6). Catalysed by nucleoside-diphosphate kinase: AWM76_03330.
7. New starting compound: UDP => dUDP. Reaction R02018 (AWM76_00975, AWM76_04435, AWM76_02195, AWM76_02200, AWM76_00980, AWM76_04440), as in step 1 of module M00938.
8. dUDP <=> dUTP. Reaction R02331 (AWM76_03330), as in step 2 of module M00938.

[De novo pyrimidine biosynthesis, glutamine (+ PRPP) => UMP (module M00051, partly present)]
1. L-Glutamine => Carbamoyl phosphate. 2 ATP + L-Glutamine + HCO3- + H2O <=> 2 ADP + Orthophosphate + L-Glutamate + Carbamoyl phosphate (R00575, EC 6.3.5.5). Catalysed by carbamoyl-phosphate synthase large subunit: AWM76_04505, AWM76_07145, AWM76_01925; carbamoyl-phosphate synthase small subunit: AWM76_01920.
2. Carbamoyl phosphate => N-Carbamoyl-L-aspartate. Carbamoyl phosphate + L-Aspartate <=> Orthophosphate + N-Carbamoyl-L-aspartate (R01397, EC 2.1.3.2). Catalysed by aspartate carbamoyltransferase catalytic subunit: AWM76_05135.
3. N-Carbamoyl-L-aspartate <=> (S)-Dihydroorotate. (S)-Dihydroorotate + H2O <=> N-Carbamoyl-L-aspartate (R01993, EC 3.5.2.3). Catalysed by dihydroorotase: AWM76_05140.
4. (S)-Dihydroorotate <=> Orotate. (S)-Dihydroorotate + NAD+ <=> Orotate + H+ + NADH (R01869, EC 1.3.1.14). Catalysed by dihydroorotate dehydrogenase (NAD+) catalytic subunit: AWM76_05145.
5. Orotate + 5-Phospho-alpha-D-ribose 1-diphosphate <=> Orotidine 5'-phosphate. Orotidine 5'-phosphate + Diphosphate <=> Orotate + 5-Phospho-alpha-D-ribose 1-diphosphate (R01870, EC 2.4.2.10). Catalysed by orotate phosphoribosyltransferase: AWM76_01415.
6. Orotidine 5'-phosphate => UMP. Orotidine 5'-phosphate <=> UMP + CO2 (R00965, EC 4.1.1.23). Catalysed by orotidine-5'-phosphate decarboxylase: AWM76_01410.

[Further reactions]
Uracil => UMP. UMP + Diphosphate <=> Uracil + 5-Phospho-alpha-D-ribose 1-diphosphate (R00966, EC 2.4.2.9). Catalysed by uracil phosphoribosyltransferase: AWM76_05695; pyrimidine operon attenuation protein / uracil phosphoribosyltransferase: AWM76_05130.
Uridine => UMP. ATP + Uridine <=> ADP + UMP (R00964, EC 2.7.1.48). Catalysed by uridine kinase: AWM76_04285.
Uridine => UMP. UTP + Uridine <=> UDP + UMP (R00967). Catalysed by uridine kinase: AWM76_04285.
Uridine => UMP. GTP + Uridine <=> GDP + UMP (R00968, EC 2.7.1.48). Catalysed by uridine kinase: AWM76_04285.
Uridine => UMP. ITP + Uridine <=> IDP + UMP (R00970). Catalysed by uridine kinase: AWM76_04285.
Uridine => UMP. dGTP + Uridine <=> dGDP + UMP (R01880). Catalysed by uridine kinase: AWM76_04285.
Uridine => UMP. dTTP + Uridine <=> dTDP + UMP (R02097). Catalysed by uridine kinase: AWM76_04285.
Uridine => UMP. dCTP + Uridine <=> dCDP + UMP (R02327). Catalysed by uridine kinase: AWM76_04285.
Uridine => UMP. dUTP + Uridine <=> dUDP + UMP (R02332). Catalysed by uridine kinase: AWM76_04285.
dUMP => dUDP. ATP + dUMP <=> ADP + dUDP (R02098, EC 2.7.4.9). Catalysed by dTMP kinase: AWM76_01260.
Deoxyuridine => dUMP. ATP + Deoxyuridine <=> ADP + dUMP (R02099, EC 2.7.1.21). Catalysed by thymidine kinase: AWM76_05720.
Thymidine => dTMP. ATP + Thymidine <=> ADP + dTMP (R01567, EC 2.7.1.21). Catalysed by thymidine kinase: AWM76_05720.
Cytidine => CMP. ATP + Cytidine <=> ADP + CMP (R00513, EC 2.7.1.48). Catalysed by uridine kinase: AWM76_04285.
Cytidine => CMP. UTP + Cytidine <=> UDP + CMP (R00516). Catalysed by uridine kinase: AWM76_04285.
CMP <=> CDP. ATP + CMP <=> ADP + CDP (R00512, EC 2.7.4.25). Catalysed by CMP/dCMP kinase: AWM76_03875.
dCMP <=> dCDP. ATP + dCMP <=> ADP + dCDP (R01665, EC 2.7.4.25). Catalysed by CMP/dCMP kinase: AWM76_03875.
2'-Deoxy-5-hydroxymethylcytidine-5'-diphosphate => 2'-Deoxy-5-hydroxymethylcytidine-5'-triphosphate. 2'-Deoxy-5-hydroxymethylcytidine-5'-diphosphate + ATP <=> 2'-Deoxy-5-hydroxymethylcytidine-5'-triphosphate + ADP (R00139, EC 2.7.4.6). Catalysed by nucleoside-diphosphate kinase: AWM76_03330.
Deoxycytidine => Deoxyuridine. Deoxycytidine + H2O <=> Deoxyuridine + Ammonia (R02485, EC 3.5.4.5). Catalysed by cytidine deaminase: AWM76_00770.
dCTP => dUTP. dCTP + H2O <=> dUTP + Ammonia (R02325, EC 3.5.4.13). Catalysed by dCTP deaminase: AWM76_05620.
Cytidine => CMP. GTP + Cytidine <=> GDP + CMP (R00517, EC 2.7.1.48). Catalysed by uridine kinase: AWM76_04285.
Cytidine => CMP. dATP + Cytidine <=> dADP + CMP (R01548). Catalysed by uridine kinase: AWM76_04285.
Cytidine => Uridine. Cytidine + H2O <=> Uridine + Ammonia (R01878, EC 3.5.4.5). Catalysed by cytidine deaminase: AWM76_00770.
Cytidine => CMP. dGTP + Cytidine <=> dGDP + CMP (R02091). Catalysed by uridine kinase: AWM76_04285.
Cytidine => CMP. dCTP + Cytidine <=> dCDP + CMP (R02371). Catalysed by uridine kinase: AWM76_04285.
Cytidine => CMP. dUTP + Cytidine <=> dUDP + CMP (R02372). Catalysed by uridine kinase: AWM76_04285.
2',3'-Cyclic UMP => 3'-UMP. 2',3'-Cyclic UMP + H2O <=> 3'-UMP (R03538, EC 3.1.4.16). Catalysed by 2',3'-cyclic-nucleotide 2'-phosphodiesterase / 3'-nucleotidase: AWM76_02975.
3'-UMP => Uridine. 3'-UMP + H2O <=> Uridine + Orthophosphate (R01877, EC 3.1.3.6). Catalysed by 2',3'-cyclic-nucleotide 2'-phosphodiesterase / 3'-nucleotidase: AWM76_02975.
2',3'-Cyclic CMP => 3'-CMP. 2',3'-Cyclic CMP + H2O <=> 3'-CMP (R03929, EC 3.1.4.16). Catalysed by 2',3'-cyclic-nucleotide 2'-phosphodiesterase / 3'-nucleotidase: AWM76_02975.
3'-CMP => Cytidine. 3'-CMP + H2O <=> Cytidine + Orthophosphate (R02370, EC 3.1.3.6). Catalysed by 2',3'-cyclic-nucleotide 2'-phosphodiesterase / 3'-nucleotidase: AWM76_02975.

[Modules complete in this genome]
Pyrimidine ribonucleotide biosynthesis, UMP => UDP/UTP,CDP/CTP (M00052)
Deoxyribonucleotide biosynthesis, ADP/GDP/CDP/UDP => dATP/dGTP/dCTP/dUTP (M00053)
Pyrimidine deoxyribonucleotide biosynthesis, UDP => dTTP (M00938)
